Prephenate biosynthesis in Scedosporium apiospermum

Class: Metabolic intermediate biosynthesis. Proteins placed by automatic annotation (unreviewed entries).

Sub-pathway: prephenate from chorismate
Step 1 of 1: chorismate mutase (EC 5.4.99.5). Genes: SAPIO_CDS7056 (A0A084G110)
  chorismate = prephenate [RHEA:13897]
